# Mismatch repair - Zea mays (maize)
KEGG pathway zma03430
Organism: Zea mays (maize) (Eukaryotes > Plants > Monocots > Grass family)
Genes are placed on KEGG's reference pathway by orthology. The organism may not use every step.
Class: Genetic Information Processing > Replication and repair

DNA mismatch repair (MMR) is a highly conserved biological pathway that plays a key role in maintaining genomic stability. MMR corrects DNA mismatches generated during DNA replication, thereby preventing mutations from becoming permanent in dividing cells. MMR also suppresses homologous recombination and was recently shown to play a role in DNA damage signaling. Defects in MMR are associated with genome-wide instability, predisposition to certain types of cancer including HNPCC, resistance to certain chemotherapeutic agents, and abnormalities in meiosis and sterility in mammalian systems. The Escherichia coli MMR pathway has been extensively studied and is well characterized. In E. coli, the mismatch-activated MutS-MutL-ATP complex licenses MutH to incise the nearest unmethylated GATC sequence. UvrD and an exonuclease generate a gap. This gap is filled by pol III and DNA ligase. The GATC sites are then methylated by Dam. Several human MMR proteins have been identified based on their homology to E. coli MMR proteins. These include human homologs of MutS and MutL. Although E. coli MutS and MutL proteins are homodimers, human MutS and MutL homologs are heterodimers. The role of hemimethylated dGATC sites as a signal for strand discrimination is not conserved from E. coli to human. Human MMR is presumed to be nick-directed in vivo, and is thought to discriminate daughter and template strands using a strand-specific nick.

[Genes]
  100126965: uncharacterized protein LOC100126965 [K10740]
  100193357: uncharacterized protein LOC100193357 [K10756]
  100194011: uncharacterized protein LOC100194011 [K03504]
  100216703: replication factor [K10756]
  100272286: uncharacterized protein LOC100272286 [K10739]
  100273584: Replication protein [K07466]
  100279876: DNA mismatch repair protein MSH2 [K08735]
  100279971: uncharacterized protein LOC100279971 [K03504]
  100280534: delta DNA polymerase [K03505]
  100280726: uncharacterized protein LOC100280726 [K07466]
  100282197: replication factor [K10755]
  100282638: uncharacterized protein LOC100282638 [K03505]
  100282678: uncharacterized protein LOC100282678 [K10755]
  100283481: uncharacterized protein LOC100283481 [K10740]
  100285013: OB-fold nucleic acid binding domain containing protein [K10739]
  100285427: uncharacterized protein LOC100285427 [K07466]
  100285474: single-stranded DNA-binding protein [K03111]
  100285903: OB-fold nucleic acid binding domain containing protein [K10739]
  100285910: uncharacterized protein LOC100285910 [K10740]
  100381439: uncharacterized protein LOC100381439 [K10746; EC 3.1.-.-]
  100382167: uncharacterized protein LOC100382167 [K02328]
  100383373: uncharacterized protein LOC100383373 [K07466]
  100383890: uncharacterized protein LOC100383890 [K10747; EC 6.5.1.1, 6.5.1.6, 6.5.1.7]
  103625817: replication factor [K10756]
  103627452: replication protein [K10739]
  103636271: DNA mismatch repair protein MLH1 isoform X1 [K08734]
  103637697: replication factor [K10756]
  103642206: DNA mismatch repair protein MSH3 isoform X1 [K08736]
  103642327: uncharacterized protein LOC103642327 [K03504]
  103645753: LOW QUALITY PROTEIN: endonuclease MutS2 [K07456]
  103647640: DNA mismatch repair protein MLH3 isoform X1 [K08739]
  103648088: replication factor [K10754]
  103653697: DNA mismatch repair protein PMS1 isoform X1 [K10858]
  103654581: DNA polymerase delta catalytic subunit [K02327; EC 2.7.7.7]
  109944383: uncharacterized protein LOC109944383 [K08739]
  109944384: uncharacterized protein LOC109944384 [K08739]
  542006: DNA mismatch repair protein MSH7 isoform X1 [K08737]
  542357: proliferating cell nuclear antigen 2 [K04802]
  542425: proliferating cell nuclear antigen [K04802]
  542626: DNA mismatch repair protein MSH6 [K08737]
